Pectin degradation in Desulfopila aestuarii DSM 18488

Class: Glycan metabolism. Proteins placed by automatic annotation (unreviewed entries).

Sub-pathway: 2-dehydro-3-deoxy-D-gluconate from pectin
Step 4 of 5: 5-dehydro-4-deoxy-D-glucuronate isomerase (EC 5.3.1.17). Genes: kduI (SAMN02745220_03885, A0A1M7YEW2)
  5-dehydro-4-deoxy-D-glucuronate = 3-deoxy-D-glycero-2,5-hexodiulosonate [RHEA:23896]
